Pathway: Vitamin B6 metabolism - Agrobacterium salinitolerans
KEGG pathway asal00750
Organism: Agrobacterium salinitolerans (Prokaryotes > Bacteria > Alphaproteobacteria > Agrobacterium)
Derived from the reference map by orthology, which does not show that the pathway is active here.
Class: Metabolism > Metabolism of cofactors and vitamins

Pyridoxal phosphate biosynthesis, erythrose-4P => pyridoxal-P (module M00124, partly present):
1. D-Erythrose 4-phosphate <=> 4-Phospho-D-erythronate. Reaction R01825. No gene is listed for this step.
2. 4-Phospho-D-erythronate <=> 2-Oxo-3-hydroxy-4-phosphobutanoate. Reaction R04210. No gene is listed for this step.
3. 2-Oxo-3-hydroxy-4-phosphobutanoate <=> O-Phospho-4-hydroxy-L-threonine. O-Phospho-4-hydroxy-L-threonine + 2-Oxoglutarate <=> 2-Oxo-3-hydroxy-4-phosphobutanoate + L-Glutamate (R05085, EC 2.6.1.52). Catalysed by phosphoserine aminotransferase: CFBP5507_20755.
4. O-Phospho-4-hydroxy-L-threonine => 2-Amino-3-oxo-4-phosphonooxybutyrate. O-Phospho-4-hydroxy-L-threonine + NAD+ <=> 2-Amino-3-oxo-4-phosphonooxybutyrate + NADH + H+ (R05681, EC 1.1.1.262). Catalysed by 4-hydroxythreonine-4-phosphate dehydrogenase: pdxA (CFBP5507_03660).
5. 2-Amino-3-oxo-4-phosphonooxybutyrate => 3-Amino-2-oxopropyl phosphate. 2-Amino-3-oxo-4-phosphonooxybutyrate <=> 3-Amino-2-oxopropyl phosphate + CO2 (R07406, EC 1.1.1.262). Catalysed by 4-hydroxythreonine-4-phosphate dehydrogenase: pdxA.
6. 3-Amino-2-oxopropyl phosphate => Pyridoxine phosphate. 3-Amino-2-oxopropyl phosphate + 1-Deoxy-D-xylulose 5-phosphate <=> Pyridoxine phosphate + Orthophosphate + 2 H2O (R05838, EC 2.6.99.2). Catalysed by pyridoxine 5-phosphate synthase: CFBP5507_08910.
7. Pyridoxine phosphate => Pyridoxal phosphate. Pyridoxine phosphate + Oxygen <=> Hydrogen peroxide + Pyridoxal phosphate (R00278, EC 1.4.3.5). Catalysed by pyridoxamine 5'-phosphate oxidase: pdxH (CFBP5507_01980).

Further reactions:
  O-Phospho-4-hydroxy-L-threonine => 4-Hydroxy-L-threonine. O-Phospho-4-hydroxy-L-threonine + H2O <=> 4-Hydroxy-L-threonine + Orthophosphate (R05086, EC 4.2.3.1). Catalysed by threonine synthase: thrC (CFBP5507_02120).
  Pyridoxal => Pyridoxal phosphate. ATP + Pyridoxal <=> ADP + Pyridoxal phosphate (R00174, EC 2.7.1.35). Catalysed by pyridoxine kinase: pdxY (CFBP5507_11165).
  Pyridoxine <=> Pyridoxal. Pyridoxine + Oxygen <=> Pyridoxal + Hydrogen peroxide (R01711, EC 1.4.3.5). Catalysed by pyridoxamine 5'-phosphate oxidase: pdxH.
  Pyridoxine => Pyridoxine phosphate. ATP + Pyridoxine <=> ADP + Pyridoxine phosphate (R01909, EC 2.7.1.35). Catalysed by pyridoxine kinase: pdxY.
  Pyridoxamine phosphate => Pyridoxal phosphate. Pyridoxamine phosphate + H2O + Oxygen <=> Pyridoxal phosphate + Ammonia + Hydrogen peroxide (R00277, EC 1.4.3.5). Catalysed by pyridoxamine 5'-phosphate oxidase: pdxH.
  Pyridoxamine <=> Pyridoxal. Pyridoxamine + H2O + Oxygen <=> Pyridoxal + Ammonia + Hydrogen peroxide (R01710, EC 1.4.3.5). Catalysed by pyridoxamine 5'-phosphate oxidase: pdxH.
  Pyridoxamine => Pyridoxamine phosphate. ATP + Pyridoxamine <=> ADP + Pyridoxamine phosphate (R02493, EC 2.7.1.35). Catalysed by pyridoxine kinase: pdxY.

Compounds on the reference map, across all species:
Pyridoxal phosphate; L-Glutamine; D-Ribose 5-phosphate; D-Glyceraldehyde 3-phosphate; Succinate semialdehyde; Pyridoxal; Glycolaldehyde; D-Erythrose 4-phosphate; Pyridoxine; Pyridoxamine; Pyridoxine phosphate; Pyridoxamine phosphate; 4-Pyridoxate; 4-Pyridoxolactone; 2-(Acetamidomethylene)succinate; 3-Hydroxy-2-methylpyridine-5-carboxylate; 4-Phospho-D-erythronate; 2-(Hydroxymethyl)-4-oxobutanoate; 3-Hydroxy-2-methylpyridine-4,5-dicarboxylate; 2-(Hydroxymethyl)-3-(acetamidomethylene)succinate; 3-Hydroxy-4-hydroxymethyl-2-methylpyridine-5-carboxylate; 2-Methyl-3-hydroxy-5-formylpyridine-4-carboxylate; Isopyridoxal; 5-Pyridoxolactone; 2-Oxo-3-hydroxy-4-phosphobutanoate; O-Phospho-4-hydroxy-L-threonine; 4-Hydroxy-L-threonine; 2-Amino-3-oxo-4-phosphonooxybutyrate; 3-Amino-2-oxopropyl phosphate

Related pathways:
  Glycolysis / Gluconeogenesis; Pentose phosphate pathway; Glyoxylate and dicarboxylate metabolism; Butanoate metabolism; Thiamine metabolism
